Organism: Luteimonas viscosa. Proteins placed by automatic annotation (unreviewed entries).

Other members. Genes: FZO89_01690 (A0A5D4XK65), phaE (FZO89_01695, A0A5D4XK69)

Pathway: poly-(R)-3-hydroxybutanoate biosynthesis (biopolymer metabolism) in Luteimonas viscosa.
